A KEGG organism pathway
Organism: Elizabethkingia ursingii (Prokaryotes > Bacteria > Bacteroidota > Elizabethkingia)
Projected from a reference pathway through KEGG orthologs, so not all of it need apply to this organism.

[Reaction sequence 1]
1) L-Methionine => S-Adenosyl-L-methionine. Orthophosphate + Diphosphate + S-Adenosyl-L-methionine <=> ATP + L-Methionine + H2O (R00177, EC 2.5.1.6). Catalysed by S-adenosylmethionine synthetase: BBD34_08200.
2) S-Adenosyl-L-methionine => S-Adenosyl-L-homocysteine. S-Adenosyl-L-methionine + DNA cytosine <=> S-Adenosyl-L-homocysteine + 5-Methylcytosine in DNA (R04858, EC 2.1.1.37). Catalysed by DNA (cytosine-5)-methyltransferase 1: BBD34_12140.
3) S-Adenosyl-L-homocysteine => L-Homocysteine. S-Adenosyl-L-homocysteine + H2O <=> Adenosine + L-Homocysteine (R00192, EC 3.13.2.1). Catalysed by adenosylhomocysteinase: BBD34_17850.
4) L-Serine + L-Homocysteine => L-Cystathionine. L-Serine + L-Homocysteine <=> L-Cystathionine + H2O (R01290, EC 4.2.1.22). Catalysed by cystathionine beta-synthase: BBD34_02140, BBD34_14265.

[Reaction sequence 2 (genes listed for only part of it)]
1) Tetrahydrofolate <=> 5,10-Methylenetetrahydrofolate. 5,10-Methylenetetrahydrofolate + Glycine + H2O <=> Tetrahydrofolate + L-Serine (R00945, EC 2.1.2.1). Catalysed by glycine hydroxymethyltransferase: glyA (BBD34_05970).
2) 5,10-Methylenetetrahydrofolate <=> 5,10-Methenyltetrahydrofolate. 5,10-Methylenetetrahydrofolate + NADP+ <=> 5,10-Methenyltetrahydrofolate + NADPH (R01220, EC 1.5.1.5). Catalysed by methylenetetrahydrofolate dehydrogenase (NADP+) / methenyltetrahydrofolate cyclohydrolase: BBD34_08505.
3) 5,10-Methenyltetrahydrofolate <=> 10-Formyltetrahydrofolate. 5,10-Methenyltetrahydrofolate + H2O <=> 10-Formyltetrahydrofolate + H+ (R01655, EC 3.5.4.9). Catalysed by methylenetetrahydrofolate dehydrogenase (NADP+) / methenyltetrahydrofolate cyclohydrolase: BBD34_08505.
4) 10-Formyltetrahydrofolate <=> Tetrahydrofolate. Reaction R00943. No gene is listed for this step.

[Further reactions]
  5-Methyltetrahydrofolate <=> Tetrahydrofolate. 5-Methyltetrahydrofolate + L-Homocysteine <=> Tetrahydrofolate + L-Methionine (R00946, EC 2.1.1.13). Catalysed by 5-methyltetrahydrofolate--homocysteine methyltransferase: BBD34_07345, BBD34_07350.
  Tetrahydrofolate <=> 5,10-Methylenetetrahydrofolate. [Protein]-S8-aminomethyldihydrolipoyllysine + Tetrahydrofolate <=> Dihydrolipoylprotein + 5,10-Methylenetetrahydrofolate + Ammonia (R04125, EC 2.1.2.10). Catalysed by glycine cleavage system T protein (aminomethyltransferase): BBD34_18515.
  5,10-Methylenetetrahydrofolate <=> Dihydrofolate. dUMP + 5,10-Methylenetetrahydrofolate <=> Dihydrofolate + dTMP (R02101, EC 2.1.1.45). Catalysed by thymidylate synthase: BBD34_12730.
  Dihydrofolate <=> Tetrahydrofolate. Tetrahydrofolate + NAD+ <=> Dihydrofolate + NADH + H+ (R00936, EC 1.5.1.3). Catalysed by dihydrofolate reductase: BBD34_06405.
  Dihydrofolate <=> Tetrahydrofolate. Tetrahydrofolate + NADP+ <=> Dihydrofolate + NADPH + H+ (R00939, EC 1.5.1.3). Catalysed by dihydrofolate reductase: BBD34_06405.
  5,10-Methylenetetrahydrofolate => 5-Methyltetrahydrofolate. 5-Methyltetrahydrofolate + NAD+ <=> 5,10-Methylenetetrahydrofolate + NADH + H+ (R07168, EC 1.5.1.54). Catalysed by methylenetetrahydrofolate reductase (NADH): BBD34_07340.
  5,10-Methenyltetrahydrofolate => Folinic acid. Folinic acid <=> 5,10-Methenyltetrahydrofolate + H2O (R02300, EC 2.1.2.10). Catalysed by glycine cleavage system T protein (aminomethyltransferase): BBD34_18515.
  Folinic acid => 5,10-Methenyltetrahydrofolate. ATP + Folinic acid + H+ <=> ADP + Orthophosphate + 5,10-Methenyltetrahydrofolate (R02301, EC 6.3.3.2). Catalysed by 5-formyltetrahydrofolate cyclo-ligase: BBD34_07795.
  5,10-Methenyltetrahydrofolate => Tetrahydrofolate. 5'-Phosphoribosylglycinamide + 5,10-Methenyltetrahydrofolate + H2O <=> 5'-Phosphoribosyl-N-formylglycinamide + Tetrahydrofolate (R04326, EC 2.1.2.2). Catalysed by phosphoribosylglycinamide formyltransferase 1: BBD34_18130.
  10-Formyltetrahydrofolate <=> Tetrahydrofolate. 10-Formyltetrahydrofolate + 5'-Phosphoribosylglycinamide <=> Tetrahydrofolate + 5'-Phosphoribosyl-N-formylglycinamide (R04325, EC 2.1.2.2). Catalysed by phosphoribosylglycinamide formyltransferase 1: BBD34_18130.
  10-Formyltetrahydrofolate <=> Tetrahydrofolate. 10-Formyltetrahydrofolate + 1-(5'-Phosphoribosyl)-5-amino-4-imidazolecarboxamide <=> Tetrahydrofolate + 1-(5'-Phosphoribosyl)-5-formamido-4-imidazolecarboxamide (R04560, EC 2.1.2.3). Catalysed by phosphoribosylaminoimidazolecarboxamide formyltransferase / IMP cyclohydrolase: BBD34_18135.
  Folate => Tetrahydrofolate. Tetrahydrofolate + 2 NAD+ <=> Folate + 2 NADH + 2 H+ (R00937, EC 1.5.1.3). Catalysed by dihydrofolate reductase: BBD34_06405.
  Folate => Tetrahydrofolate. Tetrahydrofolate + 2 NADP+ <=> Folate + 2 NADPH + 2 H+ (R00940, EC 1.5.1.3). Catalysed by dihydrofolate reductase: BBD34_06405.
  Folate <=> Dihydrofolate. Dihydrofolate + NAD+ <=> Folate + NADH + H+ (R02235, EC 1.5.1.3). Catalysed by dihydrofolate reductase: BBD34_06405.
  Folate <=> Dihydrofolate. Dihydrofolate + NADP+ <=> Folate + NADPH + H+ (R02236, EC 1.5.1.3). Catalysed by dihydrofolate reductase: BBD34_06405.

[Other genes on the map]
  BBD34_02065: glycine dehydrogenase (aminomethyl-transferring) [K00281; EC 1.4.4.2]
  BBD34_01120: dihydrolipoyl dehydrogenase [K00382; EC 1.8.1.4]
  BBD34_01790: dihydrolipoyl dehydrogenase [K00382; EC 1.8.1.4]
  BBD34_06515: glycine cleavage system protein H [K02437]

This pathway is One carbon pool by folate - Elizabethkingia ursingii.
KEGG pathway ego00670
Class: Metabolism > Metabolism of cofactors and vitamins

[Modules complete in this genome]
  Tetrahydrofolate biosynthesis, GTP => THF (M00126)
  Methionine degradation (M00035)
  Glycine cleavage system (M00621)
